Pathway: Oxidative phosphorylation - Polaribacter pectinis
KEGG pathway ppec00190
Organism: Polaribacter pectinis (Prokaryotes > Bacteria > Bacteroidota > Polaribacter)
The steps and any description are KEGG's general ones. This genome's genes are matched to them by orthology.
Only part of this genome's gene assignments is listed here.
Class: Metabolism > Energy metabolism

Reactions:
- Succinate + Quinone => Fumarate + Hydroquinone. Quinone + Succinate <=> Hydroquinone + Fumarate (R02164, EC 1.3.5.1). Catalysed by succinate dehydrogenase flavoprotein subunit: H9W90_12375; succinate dehydrogenase iron-sulfur subunit: H9W90_12370; succinate dehydrogenase cytochrome b subunit: H9W90_12380.
- Ubiquinone + NADH + H+ => Ubiquinol + NAD+. Ubiquinone + NADH + H+ + 4 H+ <=> Ubiquinol + NAD+ + 4 H+ (R11945, EC 7.1.1.2). Catalysed by NADH-quinone oxidoreductase subunit E: H9W90_01450.

Other genes on the map:
- H9W90_15185: c-type cytochrome [K00406]
- H9W90_15180: CcoQ/FixQ family Cbb3-type cytochrome c oxidase assembly chaperone [K00407]
- H9W90_13320: cytochrome ubiquinol oxidase subunit I [K00425; EC 7.1.1.7]
- cydB (H9W90_13325): cytochrome d ubiquinol oxidase subunit II [K00426; EC 7.1.1.7]
- H9W90_00285: inorganic diphosphatase [K01507; EC 3.6.1.1]
- atpB (H9W90_11595): F-type H+-transporting ATPase subunit a [K02108]
- atpE (H9W90_11590): F-type H+-transporting ATPase subunit c [K02110]
- H9W90_11575: F0F1 ATP synthase subunit alpha [K02111; EC 7.1.2.2, 7.2.2.1]
- H9W90_13630: F0F1 ATP synthase subunit beta [K02112; EC 7.1.2.2, 7.2.2.1]
- atpH (H9W90_11580): F-type H+-transporting ATPase subunit delta [K02113]
- atpG (H9W90_11570): F-type H+-transporting ATPase subunit gamma [K02115]
- cyoE (H9W90_14275): protoheme IX farnesyltransferase [K02257; EC 2.5.1.141]
- H9W90_14460: COX15/CtaA family protein [K02259; EC 1.17.99.9]
- H9W90_15115: cbb3-type cytochrome c oxidase subunit I [K02274; EC 7.1.1.9]
- H9W90_15110: cytochrome c oxidase subunit II [K02275; EC 7.1.1.9]
- H9W90_14280: cytochrome c oxidase subunit 3 [K02276; EC 7.1.1.9]
- H9W90_14285: cytochrome c oxidase subunit 3 [K02276; EC 7.1.1.9]
- H9W90_14290: cytochrome C oxidase subunit IV family protein [K02277; EC 7.1.1.9]
- H9W90_08095: NAD(P)/FAD-dependent oxidoreductase [K03885; EC 1.6.5.9]
- ccoN (H9W90_15175): cytochrome-c oxidase, cbb3-type subunit I [K15862; EC 7.1.1.9]
- ppk2 (H9W90_06400): polyphosphate kinase 2 [K22468; EC 2.7.4.34]
- ppk2 (H9W90_06405): polyphosphate kinase 2 [K22468; EC 2.7.4.34]

Modules complete in this genome:
- Cytochrome c oxidase, cbb3-type (M00156)
- Cytochrome c oxidase, prokaryotes (M00155)
- F-type ATPase, prokaryotes and chloroplasts (M00157)
